Propanoate metabolism - Pseudomonas kribbensis
KEGG pathway pke00640
Organism: Pseudomonas kribbensis (Prokaryotes > Bacteria > other Gammaproteobacteria > Pseudomonas)
Derived from the reference map by orthology, which does not show that the pathway is active here.
Only part of this genome's gene assignments is listed here.
Class: Metabolism > Carbohydrate metabolism

Methylcitrate cycle (module M00982, complete in this genome):
1) Oxaloacetate + Propanoyl-CoA <=> 2-Methylcitrate. 2-Methylcitrate + CoA <=> Propanoyl-CoA + Oxaloacetate + H2O (R00931, EC 2.3.3.5). Catalysed by 2-methylcitrate synthase: DLD99_09665.
2) 2-Methylcitrate => 2-Methyl-trans-aconitate. 2-Methylcitrate <=> 2-Methyl-trans-aconitate + H2O (R11263, EC 4.2.1.117). Catalysed by 2-methylcitrate dehydratase (2-methyl-trans-aconitate forming): acnD (DLD99_09670).
3) 2-Methyl-trans-aconitate <=> (Z)-But-2-ene-1,2,3-tricarboxylate (R11264, EC 5.3.3.-). Catalysed by 2-methylaconitate isomerase: prpF (DLD99_09675).
* Alternative to steps 2-3: 2-Methylcitrate => (Z)-But-2-ene-1,2,3-tricarboxylate. 2-Methylcitrate <=> (Z)-But-2-ene-1,2,3-tricarboxylate + H2O (R04424, EC 4.2.1.79). Catalysed by 2-methylcitrate dehydratase: prpD (DLD99_09680).
4) (Z)-But-2-ene-1,2,3-tricarboxylate <=> (2S,3R)-3-Hydroxybutane-1,2,3-tricarboxylate. (2S,3R)-3-Hydroxybutane-1,2,3-tricarboxylate <=> (Z)-But-2-ene-1,2,3-tricarboxylate + H2O (R04425, EC 4.2.1.99). Catalysed by aconitate hydratase 2 / 2-methylisocitrate dehydratase: acnB (DLD99_17130); aconitate hydratase A / 2-methylisocitrate dehydratase: acnA (DLD99_19440).
5) (2S,3R)-3-Hydroxybutane-1,2,3-tricarboxylate <=> Succinate. (2S,3R)-3-Hydroxybutane-1,2,3-tricarboxylate <=> Pyruvate + Succinate (R00409, EC 4.1.3.30). Catalysed by isocitrate/methylisocitrate lyase: DLD99_17995; methylisocitrate lyase: DLD99_09660.
6) Succinate => Fumarate. Quinone + Succinate <=> Hydroquinone + Fumarate (R02164, EC 1.3.5.1). Catalysed by succinate dehydrogenase flavoprotein subunit: DLD99_08845; succinate dehydrogenase iron-sulfur subunit: sdhB (DLD99_08850); succinate dehydrogenase cytochrome b subunit: sdhC (DLD99_08835); succinate dehydrogenase membrane anchor subunit: sdhD (DLD99_08840).
7) Fumarate => (S)-Malate. (S)-Malate <=> Fumarate + H2O (R01082, EC 4.2.1.2). Catalysed by fumarate hydratase, class I: DLD99_22500; fumarate hydratase, class II: aspA (DLD99_04645), DLD99_20515.
8) (S)-Malate => Oxaloacetate. (S)-Malate + Quinone <=> Oxaloacetate + Hydroquinone (R00361, EC 1.1.5.4). Catalysed by malate dehydrogenase (quinone): mqo (DLD99_11130), mqo (DLD99_23985).

Further reactions:
* Propanoyl-CoA <=> Propenoyl-CoA. Electron-transferring flavoprotein + Propanoyl-CoA <=> Reduced electron-transferring flavoprotein + Propenoyl-CoA (R04432, EC 1.3.8.1). Catalysed by butyryl-CoA dehydrogenase: DLD99_15030.
* Propenoyl-CoA <=> 3-Hydroxypropionyl-CoA. 3-Hydroxypropionyl-CoA <=> Propenoyl-CoA + H2O (R03045, EC 4.2.1.17). Catalysed by enoyl-CoA hydratase: DLD99_15025; 3-hydroxyacyl-CoA dehydrogenase / enoyl-CoA hydratase / 3-hydroxybutyryl-CoA epimerase: DLD99_09535; 3-hydroxyacyl-CoA dehydrogenase / enoyl-CoA hydratase / 3-hydroxybutyryl-CoA epimerase / enoyl-CoA isomerase: fadB (DLD99_19375).
* 3-Oxopropanoate => Acetyl-CoA. 3-Oxopropanoate + CoA + NAD+ <=> Acetyl-CoA + CO2 + NADH + H+ (R00705, EC 1.2.1.18, 1.2.1.27). Catalysed by malonate-semialdehyde dehydrogenase (acetylating) / methylmalonate-semialdehyde dehydrogenase: mmsA (DLD99_03775), mmsA (DLD99_03845).
* 3-Oxopropanoate => Acetyl-CoA. 3-Oxopropanoate + CoA + NADP+ <=> Acetyl-CoA + CO2 + NADPH + H+ (R00706, EC 1.2.1.18). Catalysed by malonate-semialdehyde dehydrogenase (acetylating) / methylmalonate-semialdehyde dehydrogenase: mmsA.
* (S)-Methylmalonyl-CoA <=> (R)-Methylmalonyl-CoA. (R)-Methylmalonyl-CoA <=> (S)-Methylmalonyl-CoA (R02765, EC 5.1.99.1). Catalysed by methylmalonyl-CoA/ethylmalonyl-CoA epimerase: DLD99_12165.
* Propanoyl-CoA <=> Propionyladenylate. Propionyladenylate + CoA <=> AMP + Propanoyl-CoA (R00926, EC 6.2.1.1). Catalysed by acetyl-CoA synthetase: DLD99_15045, acs (DLD99_21640), acs (DLD99_24495).
* Propionyladenylate <=> Propanoate. ATP + Propanoate <=> Diphosphate + Propionyladenylate (R01354, EC 6.2.1.1). Catalysed by acetyl-CoA synthetase: DLD99_15045, acs.
* Propanoyl phosphate <=> Propanoyl-CoA. Propanoyl-CoA + Orthophosphate <=> Propanoyl phosphate + CoA (R00921, EC 2.3.1.8). Catalysed by phosphate acetyltransferase: DLD99_04790.
* Thiamin diphosphate + 2-Oxobutanoate => 2-(alpha-Hydroxypropyl)thiamine diphosphate. 2-Oxobutanoate + Thiamin diphosphate <=> 2-(alpha-Hydroxypropyl)thiamine diphosphate + CO2 (R10996, EC 1.2.4.4). Catalysed by 2-oxoisovalerate dehydrogenase E1 component subunit alpha: DLD99_17430; 2-oxoisovalerate dehydrogenase E1 component subunit beta: DLD99_17435.
* 2-(alpha-Hydroxypropyl)thiamine diphosphate + Enzyme N6-(lipoyl)lysine <=> Enzyme N6-(S-propyldihydrolipoyl)lysine + Thiamin diphosphate (R10997, EC 1.2.4.4). Catalysed by 2-oxoisovalerate dehydrogenase E1 component subunit alpha: DLD99_17430; 2-oxoisovalerate dehydrogenase E1 component subunit beta: DLD99_17435.
* Enzyme N6-(S-propyldihydrolipoyl)lysine => Enzyme N6-(dihydrolipoyl)lysine + Propanoyl-CoA. Propanoyl-CoA + Enzyme N6-(dihydrolipoyl)lysine <=> CoA + Enzyme N6-(S-propyldihydrolipoyl)lysine (R10998, EC 2.3.1.168). Catalysed by 2-oxoisovalerate dehydrogenase E2 component (dihydrolipoyl transacylase): DLD99_17440.
* Enzyme N6-(dihydrolipoyl)lysine => Enzyme N6-(lipoyl)lysine. Enzyme N6-(dihydrolipoyl)lysine + NAD+ <=> Enzyme N6-(lipoyl)lysine + NADH + H+ (R07618, EC 1.8.1.4). Catalysed by dihydrolipoyl dehydrogenase: lpdA (DLD99_08865), lpdA (DLD99_17445), lpdA (DLD99_28795).
* 3-Oxopropanoate <=> beta-Alanine. L-Alanine + 3-Oxopropanoate <=> Pyruvate + beta-Alanine (R00907, EC 2.6.1.18). Catalysed by beta-alanine--pyruvate transaminase: DLD99_03770.
* beta-Alanine <=> 3-Oxopropanoate. beta-Alanine + 2-Oxoglutarate <=> 3-Oxopropanoate + L-Glutamate (R00908, EC 2.6.1.19). Catalysed by 4-aminobutyrate aminotransferase / (S)-3-amino-2-methylpropionate transaminase / 5-aminovalerate transaminase: DLD99_23015.
* Acetyl-CoA => Malonyl-CoA. ATP + Acetyl-CoA + HCO3- <=> ADP + Orthophosphate + Malonyl-CoA (R00742, EC 6.4.1.2). Catalysed by acetyl-CoA carboxylase, biotin carboxylase subunit: accC (DLD99_03440), DLD99_12075; acetyl-CoA carboxylase carboxyl transferase subunit alpha: DLD99_06345; acetyl-CoA carboxylase carboxyl transferase subunit beta: DLD99_10335.
* (S)-Methylmalonate semialdehyde => Propanoyl-CoA. (S)-Methylmalonate semialdehyde + CoA + NAD+ <=> Propanoyl-CoA + CO2 + NADH + H+ (R00935, EC 1.2.1.27). Catalysed by malonate-semialdehyde dehydrogenase (acetylating) / methylmalonate-semialdehyde dehydrogenase: mmsA.
* Succinate <=> Succinyl-CoA. ATP + Succinate + CoA <=> ADP + Orthophosphate + Succinyl-CoA (R00405, EC 6.2.1.5). Catalysed by succinyl-CoA synthetase alpha subunit: DLD99_08875; succinyl-CoA synthetase beta subunit: DLD99_08870.

Modules complete in this genome:
* Methylcitrate cycle (M00982)
